Exopolysaccharide biosynthesis - Geobacillus sp. Y412MC52
KEGG pathway gya00543
Organism: Geobacillus sp. Y412MC52 (Prokaryotes > Bacteria > Bacilli > Geobacillus)
Derived from the reference map by orthology, which does not show that the pathway is active here.
Class: Metabolism > Glycan biosynthesis and metabolism

[Genes]
GYMC52_3291: Glycosyl transferase, family 4, conserved region protein [K02851; EC 2.7.8.33, 2.7.8.35]
GYMC52_0362: glycosyl transferase group 1 [K20999]
GYMC52_1318: glycosyl transferase family 2 [K11936; EC 2.4.1.-]
GYMC52_0086: serine O-acetyltransferase [K00640; EC 2.3.1.30]
